Organism: Syntrophotalea acetylenica. Proteins placed by automatic annotation (unreviewed entries).

Sub-pathway: protoheme from protoporphyrin-IX
Step 1 of 1: protoporphyrin ferrochelatase (EC 4.98.1.1); coproporphyrin ferrochelatase (EC 4.99.1.9). Genes: hemH (A7E75_03095, A0A1L3GJN3)
  heme b + 2 H(+) = protoporphyrin IX + Fe(2+) [RHEA:22584]
  Fe-coproporphyrin III + 2 H(+) = coproporphyrin III + Fe(2+) [RHEA:49572]

Pathway: protoheme biosynthesis (porphyrin-containing compound metabolism) in Syntrophotalea acetylenica.
